D-ribose degradation in Companilactobacillus ginsenosidimutans

Class: Carbohydrate metabolism. Proteins placed by automatic annotation (unreviewed entries).

Sub-pathway: D-ribose 5-phosphate from beta-D-ribopyranose
Step 1 of 2: D-ribose pyranase (EC 5.4.99.62). Genes: rbsD (ABM34_11405, A0A0H4QI25)
  beta-D-ribopyranose = beta-D-ribofuranose [RHEA:25432]
Step 2 of 2: ribokinase (EC 2.7.1.15). Genes: rbsK (ABM34_11410, A0A0H4R2U6)
  D-ribose + ATP = D-ribose 5-phosphate + ADP + H(+) [RHEA:13697]
